Clusters of the STRING functional association network
Organism: Triticum urartu

Mixed, incl. A Receptor for Ubiquitination Targets, and Telomere repeat-binding protein, plant: TRIUR3_25228, TRIUR3_01942, TRIUR3_24668, TRIUR3_25930, TRIUR3_25135, TRIUR3_11533, TRIUR3_18582, TRIUR3_15174, TRIUR3_11448, TRIUR3_24087, TRIUR3_09185, TRIUR3_09125, TRIUR3_26195, TRIUR3_32493, TRIUR3_11746, TRIUR3_00503, TRIUR3_29298, TRIUR3_03919, T1L8B4_TRIUA, T1LLB8_TRIUA, T1LNZ8_TRIUA, T1LPJ2_TRIUA, T1LSJ5_TRIUA, T1LSJ6_TRIUA, T1LST4_TRIUA, T1LZC1_TRIUA, T1M0G8_TRIUA, T1M0W5_TRIUA, T1M1I8_TRIUA, T1M1S8_TRIUA, T1M8D0_TRIUA, T1MBH6_TRIUA, T1MCT6_TRIUA, T1MIV4_TRIUA, T1MKM7_TRIUA, T1MLG6_TRIUA, T1MT31_TRIUA, T1MUU6_TRIUA, T1MVY7_TRIUA, T1MVY8_TRIUA, T1N7U1_TRIUA, T1N8U0_TRIUA, T1N9Q3_TRIUA, T1NBV8_TRIUA, T1NHF4_TRIUA, T1NU10_TRIUA, T1NW77_TRIUA
Mixed, incl. A Receptor for Ubiquitination Targets, and Telomere repeat-binding protein, plant: TRIUR3_25228, TRIUR3_01942, TRIUR3_24668, TRIUR3_25930, TRIUR3_11533, TRIUR3_18582, TRIUR3_15174, TRIUR3_11448, TRIUR3_24087, TRIUR3_09185, TRIUR3_26195, TRIUR3_32493, TRIUR3_11746, TRIUR3_00503, TRIUR3_29298, TRIUR3_03919, T1L8B4_TRIUA, T1LLB8_TRIUA, T1LNZ8_TRIUA, T1LPJ2_TRIUA, T1LSJ5_TRIUA, T1LSJ6_TRIUA, T1LST4_TRIUA, T1LZC1_TRIUA, T1M0G8_TRIUA, T1M1I8_TRIUA, T1M1S8_TRIUA, T1M8D0_TRIUA, T1MBH6_TRIUA, T1MCT6_TRIUA, T1MIV4_TRIUA, T1MKM7_TRIUA, T1MT31_TRIUA, T1MUU6_TRIUA, T1MVY7_TRIUA, T1N7U1_TRIUA, T1N9Q3_TRIUA, T1NBV8_TRIUA, T1NHF4_TRIUA, T1NU10_TRIUA, T1NW77_TRIUA
Mostly uncharacterized, incl. FBD, and Telomere repeat-binding protein, plant: TRIUR3_25228, TRIUR3_01942, TRIUR3_24668, TRIUR3_25930, TRIUR3_11533, TRIUR3_15174, TRIUR3_11448, TRIUR3_24087, TRIUR3_09185, TRIUR3_26195, TRIUR3_32493, TRIUR3_11746, TRIUR3_03919, T1L8B4_TRIUA, T1LLB8_TRIUA, T1LNZ8_TRIUA, T1LPJ2_TRIUA, T1LSJ5_TRIUA, T1LSJ6_TRIUA, T1LST4_TRIUA, T1LZC1_TRIUA, T1M0G8_TRIUA, T1M1I8_TRIUA, T1M8D0_TRIUA, T1MBH6_TRIUA, T1MIV4_TRIUA, T1MKM7_TRIUA, T1MT31_TRIUA, T1MUU6_TRIUA, T1MVY7_TRIUA, T1N7U1_TRIUA, T1N9Q3_TRIUA, T1NBV8_TRIUA, T1NHF4_TRIUA, T1NU10_TRIUA, T1NW77_TRIUA
Mostly uncharacterized, incl. FBD, and Telomere repeat-binding protein, plant: TRIUR3_25228, TRIUR3_01942, TRIUR3_24668, TRIUR3_25930, TRIUR3_11533, TRIUR3_15174, TRIUR3_11448, TRIUR3_24087, TRIUR3_09185, TRIUR3_26195, TRIUR3_32493, TRIUR3_11746, T1LLB8_TRIUA, T1LNZ8_TRIUA, T1LPJ2_TRIUA, T1LSJ5_TRIUA, T1LST4_TRIUA, T1LZC1_TRIUA, T1M0G8_TRIUA, T1M1I8_TRIUA, T1M8D0_TRIUA, T1MIV4_TRIUA, T1MKM7_TRIUA, T1MT31_TRIUA, T1MUU6_TRIUA, T1MVY7_TRIUA, T1N7U1_TRIUA, T1NBV8_TRIUA, T1NHF4_TRIUA, T1NU10_TRIUA, T1NW77_TRIUA
Mostly uncharacterized, incl. Telomere repeat-binding protein, plant, and FBD: TRIUR3_01942, TRIUR3_24668, TRIUR3_25930, TRIUR3_11533, TRIUR3_15174, TRIUR3_24087, TRIUR3_09185, TRIUR3_32493, TRIUR3_11746, T1LLB8_TRIUA, T1LNZ8_TRIUA, T1LPJ2_TRIUA, T1LST4_TRIUA, T1LZC1_TRIUA, T1M0G8_TRIUA, T1M1I8_TRIUA, T1M8D0_TRIUA, T1MKM7_TRIUA, T1MUU6_TRIUA, T1MVY7_TRIUA, T1NHF4_TRIUA, T1NU10_TRIUA, T1NW77_TRIUA
Mixed, incl. FBD, and Endoplasmic reticulum organization: TRIUR3_25930, TRIUR3_11533, TRIUR3_15174, TRIUR3_24087, TRIUR3_09185, T1LNZ8_TRIUA, T1LPJ2_TRIUA, T1LST4_TRIUA, T1LZC1_TRIUA, T1M0G8_TRIUA, T1M8D0_TRIUA, T1MKM7_TRIUA, T1MUU6_TRIUA, T1NHF4_TRIUA, T1NU10_TRIUA, T1NW77_TRIUA
Mixed, incl. Endoplasmic reticulum organization, and F-box domain: TRIUR3_25930, TRIUR3_11533, TRIUR3_15174, TRIUR3_24087, T1MUU6_TRIUA
Mixed, incl. FBD, and Protein of unknown function (DUF295): TRIUR3_09185, T1LPJ2_TRIUA, T1LZC1_TRIUA, T1NHF4_TRIUA, T1NW77_TRIUA
Mixed, incl. 2-alkenal reductase [NAD(P)+] activity, and Factor of DNA methylation 1-5/IDN2: TRIUR3_25228, TRIUR3_11448, TRIUR3_26195, T1LSJ5_TRIUA, T1MIV4_TRIUA, T1MT31_TRIUA, T1N7U1_TRIUA, T1NBV8_TRIUA
Mixed, incl. B3 DNA binding domain, and F-box-like: TRIUR3_25135, TRIUR3_09125, T1M0W5_TRIUA, T1MLG6_TRIUA, T1MVY8_TRIUA, T1N8U0_TRIUA
Mostly uncharacterized, incl. Allene oxide cyclase/Dirigent protein, and Epidermal patterning factor proteins: TRIUR3_35206, TRIUR3_14669, TRIUR3_29079, TRIUR3_31666, TRIUR3_22599, TRIUR3_20380, TRIUR3_20898, TRIUR3_10934, TRIUR3_24468, TRIUR3_04527, TRIUR3_01883, TRIUR3_29267, TRIUR3_01891, T1LB63_TRIUA, T1LCZ4_TRIUA, T1LPD2_TRIUA, T1LVL1_TRIUA, T1LXB3_TRIUA, T1M0K1_TRIUA, T1M1I5_TRIUA, T1MBS2_TRIUA, T1MJC9_TRIUA, T1N308_TRIUA, T1NVK0_TRIUA
Mixed, incl. Epidermal patterning factor proteins, and Allene oxide cyclase/Dirigent protein: TRIUR3_35206, TRIUR3_14669, TRIUR3_31666, TRIUR3_22599, TRIUR3_20380, TRIUR3_10934, TRIUR3_24468, TRIUR3_04527, TRIUR3_29267, TRIUR3_01891, T1LB63_TRIUA, T1LPD2_TRIUA, T1LVL1_TRIUA, T1LXB3_TRIUA, T1M0K1_TRIUA, T1M1I5_TRIUA, T1MJC9_TRIUA, T1N308_TRIUA
Mixed, incl. Enoyl-CoA hydratase/isomerase, and Allene oxide cyclase/Dirigent protein: TRIUR3_35206, TRIUR3_31666, TRIUR3_22599, TRIUR3_10934, TRIUR3_04527, TRIUR3_01891, T1LPD2_TRIUA, T1LXB3_TRIUA, T1M0K1_TRIUA, T1M1I5_TRIUA, T1MJC9_TRIUA, T1N308_TRIUA
Mixed, incl. Enoyl-CoA hydratase/isomerase, and Allene oxide cyclase/Dirigent protein: TRIUR3_35206, TRIUR3_01891, T1M1I5_TRIUA, T1MJC9_TRIUA, T1N308_TRIUA
Mixed, incl. ADP binding, and MTERF superfamily, mitochondrial/chloroplastic: TRIUR3_29079, TRIUR3_20898, TRIUR3_01883, T1LCZ4_TRIUA, T1MBS2_TRIUA, T1NVK0_TRIUA
Mixed, incl. Transcription activator GLK1/2-like, and SMN complex: TRIUR3_07027, TRIUR3_25638, TRIUR3_07110, TRIUR3_25898, T1MAY8_TRIUA
Mixed, incl. Protein MAINTENANCE OF MERISTEMS-like, and F-box associated domain: TRIUR3_15859, TRIUR3_26135, TRIUR3_27892, T1LUW8_TRIUA, T1LXB2_TRIUA, T1MBS5_TRIUA
Mixed, incl. Auxin-activated signaling pathway, and Uncharacterised protein family UPF0114: TRIUR3_32405, TRIUR3_24412, TRIUR3_10454, TRIUR3_28269, TRIUR3_04794, TRIUR3_13866, TRIUR3_15943, TRIUR3_20684, TRIUR3_15939, TRIUR3_05034, TRIUR3_02696, TRIUR3_23359, TRIUR3_08805, TRIUR3_16992, TRIUR3_13462, TRIUR3_13461, TRIUR3_09918, TRIUR3_30513, TRIUR3_23757, TRIUR3_13182, TRIUR3_31475, TRIUR3_02573, TRIUR3_11696, TRIUR3_18583, TRIUR3_04345, TRIUR3_34732, T1L8Z5_TRIUA, T1LA39_TRIUA, T1LC14_TRIUA, T1LCZ3_TRIUA, T1LCZ6_TRIUA, T1LEE3_TRIUA, T1LFV3_TRIUA, T1LIT4_TRIUA, T1LKI1_TRIUA, T1LPJ3_TRIUA, T1M3T9_TRIUA, T1M5U7_TRIUA, T1MB93_TRIUA, T1MWB5_TRIUA, T1N8I2_TRIUA, T1NHC9_TRIUA, T1NSX5_TRIUA
Mostly uncharacterized, incl. Uncharacterised protein family UPF0114, and Nuclear polyadenylated RNA-binding protein Nab2/ZC3H14: TRIUR3_24412, TRIUR3_28269, TRIUR3_04794, TRIUR3_13866, TRIUR3_15943, TRIUR3_15939, TRIUR3_02696, TRIUR3_23359, TRIUR3_16992, TRIUR3_09918, TRIUR3_30513, TRIUR3_02573, TRIUR3_11696, TRIUR3_04345, TRIUR3_34732, T1L8Z5_TRIUA, T1LA39_TRIUA, T1LCZ3_TRIUA, T1LFV3_TRIUA, T1LIT4_TRIUA, T1M5U7_TRIUA, T1MB93_TRIUA, T1NHC9_TRIUA, T1NSX5_TRIUA
Mostly uncharacterized, incl. Nuclear polyadenylated RNA-binding protein Nab2/ZC3H14, and Plant specific eukaryotic initiation factor 4B: TRIUR3_24412, TRIUR3_28269, TRIUR3_04794, TRIUR3_13866, TRIUR3_15943, TRIUR3_15939, TRIUR3_23359, TRIUR3_16992, TRIUR3_30513, TRIUR3_11696, TRIUR3_04345, TRIUR3_34732, T1LA39_TRIUA, T1LCZ3_TRIUA, T1LIT4_TRIUA, T1M5U7_TRIUA, T1MB93_TRIUA, T1NHC9_TRIUA, T1NSX5_TRIUA
Mostly uncharacterized, incl. Plant specific eukaryotic initiation factor 4B, and Nuclear pore outer ring: TRIUR3_04794, TRIUR3_13866, TRIUR3_15943, TRIUR3_15939, TRIUR3_23359, TRIUR3_16992, TRIUR3_04345, TRIUR3_34732, T1LA39_TRIUA, T1LCZ3_TRIUA, T1MB93_TRIUA, T1NSX5_TRIUA
Mixed, incl. Basic helix-loop-helix leucine zipper transcription factor, and Aspartic peptidase A1 family: TRIUR3_04794, TRIUR3_13866, TRIUR3_23359, TRIUR3_16992, TRIUR3_04345, TRIUR3_34732, T1LA39_TRIUA
Mixed, incl. Nuclear polyadenylated RNA-binding protein Nab2/ZC3H14, and Pentatricopeptide repeat-containing protein At4g14850-like, plant: TRIUR3_24412, TRIUR3_28269, TRIUR3_30513, TRIUR3_11696, T1LIT4_TRIUA, T1NHC9_TRIUA
Mostly uncharacterized, incl. Protein of unknown function DUF936, plant, and Protein MAINTENANCE OF MERISTEMS-like: TRIUR3_32405, TRIUR3_10454, TRIUR3_20684, TRIUR3_05034, TRIUR3_08805, TRIUR3_13462, TRIUR3_23757, TRIUR3_13182, TRIUR3_31475, TRIUR3_18583, T1LC14_TRIUA, T1LCZ6_TRIUA, T1LEE3_TRIUA, T1LKI1_TRIUA, T1LPJ3_TRIUA, T1M3T9_TRIUA, T1MWB5_TRIUA, T1N8I2_TRIUA
Mixed, incl. Protein of unknown function DUF936, plant, and Reciprocal meiotic recombination: TRIUR3_10454, TRIUR3_20684, TRIUR3_05034, TRIUR3_08805, TRIUR3_13462, T1LC14_TRIUA, T1LCZ6_TRIUA, T1LEE3_TRIUA, T1M3T9_TRIUA, T1MWB5_TRIUA, T1N8I2_TRIUA
Mixed, incl. Protein of unknown function DUF936, plant, and Reciprocal meiotic recombination: TRIUR3_20684, TRIUR3_05034, TRIUR3_13462, T1LEE3_TRIUA, T1M3T9_TRIUA, T1MWB5_TRIUA
Mixed, incl. Disease resistance protein, plants, and FCERI mediated MAPK activation: TRIUR3_06832, TRIUR3_12243, TRIUR3_07078, TRIUR3_28605, TRIUR3_00673, TRIUR3_06659, TRIUR3_30882, T1LMR8_TRIUA, T1LXP0_TRIUA, T1M0G9_TRIUA, T1M6N9_TRIUA, T1M879_TRIUA
Mixed, incl. FCERI mediated MAPK activation, and Plant defense: TRIUR3_12243, TRIUR3_00673, T1LMR8_TRIUA, T1LXP0_TRIUA, T1M0G9_TRIUA, T1M6N9_TRIUA, T1M879_TRIUA
Mixed, incl. Enoyl-CoA hydratase/isomerase, and Neprosin activation peptide: TRIUR3_23691, TRIUR3_03334, TRIUR3_24341, T1LBJ5_TRIUA, T1LSN3_TRIUA, T1MG69_TRIUA, T1NSR2_TRIUA
Mostly uncharacterized, incl. Uncharacterized protein At3g49055-like, and RNA dependent RNA polymerase: TRIUR3_34441, TRIUR3_35452, TRIUR3_31487, TRIUR3_08937, TRIUR3_08261, TRIUR3_02708, TRIUR3_10453, TRIUR3_17972, TRIUR3_00973, TRIUR3_15826, TRIUR3_29263, TRIUR3_22316, TRIUR3_06860, T1LB27_TRIUA, T1LEX6_TRIUA, T1LVU4_TRIUA, T1MBH7_TRIUA, T1NAB8_TRIUA, T1NW36_TRIUA
Mostly uncharacterized, incl. RNA dependent RNA polymerase, and Casparian strip membrane protein domain: TRIUR3_34441, TRIUR3_10453, TRIUR3_17972, TRIUR3_00973, TRIUR3_15826, TRIUR3_29263, TRIUR3_06860, T1LB27_TRIUA, T1LEX6_TRIUA, T1LVU4_TRIUA, T1MBH7_TRIUA, T1NAB8_TRIUA, T1NW36_TRIUA
Mixed, incl. RNA dependent RNA polymerase: TRIUR3_34441, TRIUR3_17972, TRIUR3_00973, T1LB27_TRIUA, T1NW36_TRIUA
Mixed, incl. Casparian strip membrane protein domain, and Cupin 1: TRIUR3_15826, TRIUR3_29263, TRIUR3_06860, T1LVU4_TRIUA, T1NAB8_TRIUA
Mostly uncharacterized, incl. Lateral organ boundaries (LOB) domain, and Cellulose biosynthesis: TRIUR3_29800, TRIUR3_21181, TRIUR3_34212, TRIUR3_27421, TRIUR3_25287, TRIUR3_13750, TRIUR3_04236, TRIUR3_32601, TRIUR3_30429, TRIUR3_11082, TRIUR3_06488, TRIUR3_16016, TRIUR3_00731, TRIUR3_19745, TRIUR3_12325, TRIUR3_10817, TRIUR3_29415, TRIUR3_26027, TRIUR3_31045, TRIUR3_07751, TRIUR3_12080, TRIUR3_27049, TRIUR3_25326, TRIUR3_28990, TRIUR3_02335, TRIUR3_33140, TRIUR3_28361, TRIUR3_25394, TRIUR3_22340, TRIUR3_08436, TRIUR3_12621, TRIUR3_06066, TRIUR3_01757, TRIUR3_28909, TRIUR3_11841, TRIUR3_11888, TRIUR3_20107, TRIUR3_19327, TRIUR3_10720, TRIUR3_07450, TRIUR3_24224, TRIUR3_14165, TRIUR3_11453, T1LDF1_TRIUA, T1M436_TRIUA, T1MB14_TRIUA, T1MCH8_TRIUA, T1N0R6_TRIUA, T1N3I1_TRIUA, T1N6A6_TRIUA, T1NEU0_TRIUA, T1NFN9_TRIUA, T1NL49_TRIUA, T1NPZ5_TRIUA, T1NQ70_TRIUA, T1NR53_TRIUA, T1NRI2_TRIUA, T1NWB8_TRIUA
Mixed, incl. Cellulose biosynthesis, and Lateral organ boundaries, LOB: TRIUR3_29800, TRIUR3_21181, TRIUR3_34212, TRIUR3_27421, TRIUR3_25287, TRIUR3_13750, TRIUR3_04236, TRIUR3_32601, TRIUR3_30429, TRIUR3_11082, TRIUR3_06488, TRIUR3_16016, TRIUR3_00731, TRIUR3_19745, TRIUR3_12325, TRIUR3_10817, TRIUR3_29415, TRIUR3_07751, TRIUR3_12080, TRIUR3_27049, TRIUR3_25326, TRIUR3_28990, TRIUR3_02335, TRIUR3_33140, TRIUR3_28361, TRIUR3_25394, TRIUR3_12621, TRIUR3_01757, TRIUR3_28909, TRIUR3_11841, TRIUR3_11888, TRIUR3_19327, TRIUR3_10720, TRIUR3_07450, TRIUR3_24224, TRIUR3_14165, TRIUR3_11453, T1LDF1_TRIUA, T1M436_TRIUA, T1MB14_TRIUA, T1MCH8_TRIUA, T1N6A6_TRIUA, T1NFN9_TRIUA, T1NL49_TRIUA, T1NPZ5_TRIUA, T1NR53_TRIUA, T1NRI2_TRIUA, T1NWB8_TRIUA
Mixed, incl. Cellulose biosynthesis, and Lateral organ boundaries, LOB: TRIUR3_29800, TRIUR3_27421, TRIUR3_04236, TRIUR3_32601, TRIUR3_30429, TRIUR3_16016, TRIUR3_19745, TRIUR3_10817, TRIUR3_29415, TRIUR3_07751, TRIUR3_12080, TRIUR3_27049, TRIUR3_25326, TRIUR3_02335, TRIUR3_33140, TRIUR3_28361, TRIUR3_25394, TRIUR3_12621, TRIUR3_28909, TRIUR3_11888, TRIUR3_10720, TRIUR3_24224, TRIUR3_14165, TRIUR3_11453, T1LDF1_TRIUA, T1M436_TRIUA, T1MB14_TRIUA, T1MCH8_TRIUA, T1N6A6_TRIUA, T1NFN9_TRIUA, T1NL49_TRIUA, T1NPZ5_TRIUA
Mixed, incl. Cellulose biosynthesis, and Chaperonin-like RbcX: TRIUR3_29800, TRIUR3_32601, TRIUR3_30429, TRIUR3_29415, TRIUR3_07751, TRIUR3_12080, TRIUR3_25326, TRIUR3_33140, TRIUR3_25394, TRIUR3_28909, TRIUR3_10720, TRIUR3_14165, TRIUR3_11453, T1LDF1_TRIUA, T1M436_TRIUA, T1MB14_TRIUA, T1MCH8_TRIUA, T1N6A6_TRIUA, T1NFN9_TRIUA, T1NL49_TRIUA, T1NPZ5_TRIUA
Mixed, incl. Cellulose biosynthesis, and Chaperonin-like RbcX: TRIUR3_30429, TRIUR3_29415, TRIUR3_07751, TRIUR3_12080, TRIUR3_25326, TRIUR3_25394, TRIUR3_28909, TRIUR3_14165, TRIUR3_11453, T1LDF1_TRIUA, T1M436_TRIUA, T1MB14_TRIUA, T1MCH8_TRIUA, T1NFN9_TRIUA, T1NPZ5_TRIUA
Mixed, incl. Cellulose biosynthesis, and Chaperonin-like RbcX: TRIUR3_30429, TRIUR3_25394, TRIUR3_14165, T1LDF1_TRIUA, T1M436_TRIUA, T1MCH8_TRIUA
Cellulose biosynthesis, and Calmodulin binding protein, central domain: TRIUR3_29415, TRIUR3_25326, TRIUR3_28909, T1MB14_TRIUA, T1NPZ5_TRIUA
